GDP-alpha-D-mannose biosynthesis in Buttiauxella brennerae ATCC 51605

Class: Nucleotide-sugar biosynthesis. Proteins placed by automatic annotation (unreviewed entries).

Sub-pathway: GDP-alpha-D-mannose from alpha-D-mannose 1-phosphate (GTP route)
Step 1 of 1: mannose-1-phosphate guanylyltransferase (EC 2.7.7.13). Genes: M975_2314 (A0A1B7INV9)
  alpha-D-mannose 1-phosphate + GTP + H(+) = GDP-alpha-D-mannose + diphosphate [RHEA:15229]
